# RNA processing > organelle machinery > pre-mRNA splicing > plastidial RNA splicing > group-II intron splicing > splicing factor (WSL4)

Organism: Oryza sativa ssp. indica
Source: MapMan bin assignment (PLAZA 5.0)

Genes assigned to this bin (1):
- OsR498G0204132900.01

Identifier: 16.11.4.1.1.11
Parent bin: RNA processing > organelle machinery > pre-mRNA splicing > plastidial RNA splicing > group-II intron splicing
